Fe-Mo cofactor biosynthesis in Frankia casuarinae

Class: Cofactor biosynthesis. Proteins placed by automatic annotation (unreviewed entries).

Other members. Genes: Francci3_4485 (Q2J4G1), Francci3_4478 (Q2J4G8)
